Lipoprotein biosynthesis (signal peptide cleavage) in Pseudolactococcus laudensis

Class: Protein modification. Proteins placed by automatic annotation (unreviewed entries).

Other members. Genes: lspA (HZR21_10785, A0A7V8N2N4)
